Organism: Herbihabitans rhizosphaerae. Proteins placed by automatic annotation (unreviewed entries).

Member: glucose-1-phosphate adenylyltransferase (EC 2.7.7.27). Genes: glgC (EV193_101167, A0A4Q7L7F8)
  alpha-D-glucose 1-phosphate + ATP + H(+) = ADP-alpha-D-glucose + diphosphate [RHEA:12120]
Other members. Genes: glgB (EV193_104215, A0A4Q7KR76)

Pathway: glycogen biosynthesis (glycan biosynthesis) in Herbihabitans rhizosphaerae.
